# Glycosphingolipid biosynthesis - ganglio series - Sporisorium graminicola
KEGG pathway sgra00604
Organism: Sporisorium graminicola (Eukaryotes > Fungi > Basidiomycetes > Ustilaginomycetes)
Derived from the reference map by orthology, which does not show that the pathway is active here.
Class: Metabolism > Glycan biosynthesis and metabolism

[Reactions]
GM2 => GM3. GM2 + H2O <=> GM3 + N-Acetyl-D-galactosamine (R06004, EC 3.2.1.52). Catalysed by hexosaminidase: EX895_000921.

[Other genes on the map]
EX895_003893: hypothetical protein [K03372; EC 2.3.1.-]
